4-amino-4-deoxy-beta-L-arabinose-lipid A biosynthesis in Kosakonia oryziphila

Class: Lipopolysaccharide metabolism. Proteins placed by automatic annotation (unreviewed entries).

Other members. Genes: arnT (GA0061070_101317, A0A1C4CU90)
